Clusters of the STRING functional association network
Organism: Dentipellis fragilis

Metabolism of amine-derived hormones, and Homoserine/serine acetyltransferase MetX-like: EVG20_g10950 (Methyltransf_2 domain-containing protein); EVG20_g9533 (Aldedh domain-containing protein); EVG20_g9491 (Methyltransf_2 domain-containing protein); EVG20_g9490 (Uncharacterized protein); EVG20_g8539 (Ribosomal_S10 domain-containing protein); EVG20_g7952 (Uncharacterized protein); EVG20_g7915 (Methyltransf_2 domain-containing protein); EVG20_g7747 (Uncharacterized protein); EVG20_g7746 (Methyltransf_2 domain-containing protein); EVG20_g5921 (Thioredoxin domain-containing protein); EVG20_g5990 (Methyltransf_2 domain-containing protein); EVG20_g4597 (Methyltransf_2 domain-containing protein); EVG20_g4602 (Methyltransf_2 domain-containing protein); EVG20_g4530 (Uncharacterized protein); EVG20_g4105 (Methyltransf_2 domain-containing protein); EVG20_g1350 (AB hydrolase-1 domain-containing protein); EVG20_g1109 (Aldedh domain-containing protein); EVG20_g784 (AB hydrolase-1 domain-containing protein); EVG20_g445 (Methyltransf_2 domain-containing protein)
Metabolism of amine-derived hormones, and Aldehyde dehydrogenase NAD(P)-dependent: EVG20_g9533 (Aldedh domain-containing protein); EVG20_g9491 (Methyltransf_2 domain-containing protein); EVG20_g9490 (Uncharacterized protein); EVG20_g8539 (Ribosomal_S10 domain-containing protein); EVG20_g7952 (Uncharacterized protein); EVG20_g7747 (Uncharacterized protein); EVG20_g7746 (Methyltransf_2 domain-containing protein); EVG20_g4597 (Methyltransf_2 domain-containing protein); EVG20_g4530 (Uncharacterized protein); EVG20_g4105 (Methyltransf_2 domain-containing protein); EVG20_g445 (Methyltransf_2 domain-containing protein)
Aldehyde dehydrogenase NAD(P)-dependent, and Metabolism of amine-derived hormones: EVG20_g9533 (Aldedh domain-containing protein); EVG20_g9491 (Methyltransf_2 domain-containing protein); EVG20_g7952 (Uncharacterized protein); EVG20_g7747 (Uncharacterized protein); EVG20_g4597 (Methyltransf_2 domain-containing protein); EVG20_g4105 (Methyltransf_2 domain-containing protein)
Mixed, incl. Formation of xylulose-5-phosphate, and Alcohol dehydrogenase (NAD+) activity: EVG20_g11244 (PKS_ER domain-containing protein); EVG20_g10820 (Uncharacterized protein); EVG20_g10537 (Uncharacterized protein); EVG20_g9671 (GFA domain-containing protein); EVG20_g9389 (Arrestin_C domain-containing protein); EVG20_g8941 (Uncharacterized protein); EVG20_g8827 (Uncharacterized protein); EVG20_g8818 (PKS_ER domain-containing protein); EVG20_g7822 (Uncharacterized protein); EVG20_g7662 (FGGY_N domain-containing protein); EVG20_g7632 (S-formylglutathione hydrolase); EVG20_g7117 (Uncharacterized protein); EVG20_g7119 (GFO_IDH_MocA domain-containing protein); EVG20_g6815 (Uncharacterized protein); EVG20_g6699 (Uncharacterized protein); EVG20_g6133 (ADH_N domain-containing protein); EVG20_g6134 (Uncharacterized protein); EVG20_g5863 (Fe-ADH domain-containing protein); EVG20_g5653 (Uncharacterized protein); EVG20_g4989 (Uncharacterized protein); EVG20_g4582 (Uncharacterized protein); EVG20_g4230 (Uncharacterized protein); EVG20_g3803 (PKS_ER domain-containing protein); EVG20_g3598 (Aldehyde dehydrogenase); EVG20_g3100 (PKS_ER domain-containing protein); EVG20_g2218 (PKS_ER domain-containing protein); EVG20_g2457 (Aldo_ket_red domain-containing protein); EVG20_g2677 (Fe2OG dioxygenase domain-containing protein); EVG20_g2010 (Uncharacterized protein); EVG20_g1355 (PKS_ER domain-containing protein); EVG20_g954 (Uncharacterized protein); EVG20_g1039 (Uncharacterized protein); EVG20_g1656 (Uncharacterized protein); EVG20_g648 (PKS_ER domain-containing protein); EVG20_g463 (Uncharacterized protein); EVG20_g667 (Uncharacterized protein); EVG20_g1046 (S-(hydroxymethyl)glutathione dehydrogenase); EVG20_g652 (Aldedh domain-containing protein); EVG20_g500 (Zn(2)-C6 fungal-type domain-containing protein); EVG20_g310 (Uncharacterized protein); EVG20_g192 (Uncharacterized protein); EVG20_g35 (Fe-ADH domain-containing protein)
Mixed, incl. Formation of xylulose-5-phosphate, and Alcohol dehydrogenase (NAD+) activity: EVG20_g10820 (Uncharacterized protein); EVG20_g10537 (Uncharacterized protein); EVG20_g9671 (GFA domain-containing protein); EVG20_g9389 (Arrestin_C domain-containing protein); EVG20_g8941 (Uncharacterized protein); EVG20_g8818 (PKS_ER domain-containing protein); EVG20_g7822 (Uncharacterized protein); EVG20_g7662 (FGGY_N domain-containing protein); EVG20_g7632 (S-formylglutathione hydrolase); EVG20_g7117 (Uncharacterized protein); EVG20_g6815 (Uncharacterized protein); EVG20_g6699 (Uncharacterized protein); EVG20_g6133 (ADH_N domain-containing protein); EVG20_g6134 (Uncharacterized protein); EVG20_g5863 (Fe-ADH domain-containing protein); EVG20_g5653 (Uncharacterized protein); EVG20_g4989 (Uncharacterized protein); EVG20_g4582 (Uncharacterized protein); EVG20_g4230 (Uncharacterized protein); EVG20_g3803 (PKS_ER domain-containing protein); EVG20_g3598 (Aldehyde dehydrogenase); EVG20_g3100 (PKS_ER domain-containing protein); EVG20_g2218 (PKS_ER domain-containing protein); EVG20_g2457 (Aldo_ket_red domain-containing protein); EVG20_g2677 (Fe2OG dioxygenase domain-containing protein); EVG20_g2010 (Uncharacterized protein); EVG20_g954 (Uncharacterized protein); EVG20_g1656 (Uncharacterized protein); EVG20_g648 (PKS_ER domain-containing protein); EVG20_g463 (Uncharacterized protein); EVG20_g667 (Uncharacterized protein); EVG20_g1046 (S-(hydroxymethyl)glutathione dehydrogenase); EVG20_g652 (Aldedh domain-containing protein); EVG20_g500 (Zn(2)-C6 fungal-type domain-containing protein); EVG20_g192 (Uncharacterized protein); EVG20_g35 (Fe-ADH domain-containing protein)
Mixed, incl. Formation of xylulose-5-phosphate, and Alcohol dehydrogenase (NAD+) activity: EVG20_g10820 (Uncharacterized protein); EVG20_g10537 (Uncharacterized protein); EVG20_g9671 (GFA domain-containing protein); EVG20_g9389 (Arrestin_C domain-containing protein); EVG20_g8818 (PKS_ER domain-containing protein); EVG20_g7822 (Uncharacterized protein); EVG20_g7662 (FGGY_N domain-containing protein); EVG20_g7632 (S-formylglutathione hydrolase); EVG20_g7117 (Uncharacterized protein); EVG20_g6815 (Uncharacterized protein); EVG20_g6133 (ADH_N domain-containing protein); EVG20_g6134 (Uncharacterized protein); EVG20_g5863 (Fe-ADH domain-containing protein); EVG20_g5653 (Uncharacterized protein); EVG20_g4989 (Uncharacterized protein); EVG20_g4582 (Uncharacterized protein); EVG20_g3803 (PKS_ER domain-containing protein); EVG20_g3598 (Aldehyde dehydrogenase); EVG20_g3100 (PKS_ER domain-containing protein); EVG20_g2218 (PKS_ER domain-containing protein); EVG20_g2457 (Aldo_ket_red domain-containing protein); EVG20_g2677 (Fe2OG dioxygenase domain-containing protein); EVG20_g1656 (Uncharacterized protein); EVG20_g648 (PKS_ER domain-containing protein); EVG20_g463 (Uncharacterized protein); EVG20_g667 (Uncharacterized protein); EVG20_g1046 (S-(hydroxymethyl)glutathione dehydrogenase); EVG20_g652 (Aldedh domain-containing protein); EVG20_g500 (Zn(2)-C6 fungal-type domain-containing protein); EVG20_g192 (Uncharacterized protein); EVG20_g35 (Fe-ADH domain-containing protein)
Mixed, incl. Alcohol dehydrogenase (NAD+) activity, and Response to nitrosative stress: EVG20_g9671 (GFA domain-containing protein); EVG20_g9389 (Arrestin_C domain-containing protein); EVG20_g8818 (PKS_ER domain-containing protein); EVG20_g7632 (S-formylglutathione hydrolase); EVG20_g7117 (Uncharacterized protein); EVG20_g6815 (Uncharacterized protein); EVG20_g6133 (ADH_N domain-containing protein); EVG20_g6134 (Uncharacterized protein); EVG20_g5863 (Fe-ADH domain-containing protein); EVG20_g5653 (Uncharacterized protein); EVG20_g3598 (Aldehyde dehydrogenase); EVG20_g2218 (PKS_ER domain-containing protein); EVG20_g2677 (Fe2OG dioxygenase domain-containing protein); EVG20_g648 (PKS_ER domain-containing protein); EVG20_g667 (Uncharacterized protein); EVG20_g1046 (S-(hydroxymethyl)glutathione dehydrogenase); EVG20_g652 (Aldedh domain-containing protein); EVG20_g192 (Uncharacterized protein); EVG20_g35 (Fe-ADH domain-containing protein)
Mixed, incl. Alcohol dehydrogenase (NAD+) activity, and Formation of xylulose-5-phosphate: EVG20_g8818 (PKS_ER domain-containing protein); EVG20_g7117 (Uncharacterized protein); EVG20_g6815 (Uncharacterized protein); EVG20_g6133 (ADH_N domain-containing protein); EVG20_g5863 (Fe-ADH domain-containing protein); EVG20_g5653 (Uncharacterized protein); EVG20_g3598 (Aldehyde dehydrogenase); EVG20_g2218 (PKS_ER domain-containing protein); EVG20_g2677 (Fe2OG dioxygenase domain-containing protein); EVG20_g648 (PKS_ER domain-containing protein); EVG20_g652 (Aldedh domain-containing protein); EVG20_g192 (Uncharacterized protein); EVG20_g35 (Fe-ADH domain-containing protein)
Mixed, incl. Alcohol dehydrogenase (NAD+) activity, and Iron-type alcohol dehydrogenase-like: EVG20_g8818 (PKS_ER domain-containing protein); EVG20_g5863 (Fe-ADH domain-containing protein); EVG20_g5653 (Uncharacterized protein); EVG20_g3598 (Aldehyde dehydrogenase); EVG20_g2218 (PKS_ER domain-containing protein); EVG20_g648 (PKS_ER domain-containing protein); EVG20_g192 (Uncharacterized protein)
Formation of xylulose-5-phosphate, and D-xylose 1-dehydrogenase (NADP+) activity: EVG20_g10820 (Uncharacterized protein); EVG20_g10537 (Uncharacterized protein); EVG20_g7822 (Uncharacterized protein); EVG20_g7662 (FGGY_N domain-containing protein); EVG20_g4989 (Uncharacterized protein); EVG20_g3803 (PKS_ER domain-containing protein); EVG20_g3100 (PKS_ER domain-containing protein); EVG20_g2457 (Aldo_ket_red domain-containing protein); EVG20_g1656 (Uncharacterized protein); EVG20_g463 (Uncharacterized protein); EVG20_g500 (Zn(2)-C6 fungal-type domain-containing protein)
Xylulokinase activity, and Sorbitol dehydrogenase-like: EVG20_g10820 (Uncharacterized protein); EVG20_g7822 (Uncharacterized protein); EVG20_g7662 (FGGY_N domain-containing protein); EVG20_g3803 (PKS_ER domain-containing protein); EVG20_g1656 (Uncharacterized protein)
Mixed, incl. Estradiol 17-beta-dehydrogenase activity, and D-xylose 1-dehydrogenase (NADP+) activity: EVG20_g8941 (Uncharacterized protein); EVG20_g6699 (Uncharacterized protein); EVG20_g4230 (Uncharacterized protein); EVG20_g2010 (Uncharacterized protein); EVG20_g954 (Uncharacterized protein)
Polyketide synthase, enoylreductase domain: EVG20_g11576 (PKS_ER domain-containing protein); EVG20_g10898 (PKS_ER domain-containing protein); EVG20_g9988 (Uncharacterized protein); EVG20_g9801 (PKS_ER domain-containing protein); EVG20_g8729 (PKS_ER domain-containing protein); EVG20_g8728 (PKS_ER domain-containing protein); EVG20_g8227 (PKS_ER domain-containing protein); EVG20_g7359 (PKS_ER domain-containing protein); EVG20_g7246 (PKS_ER domain-containing protein); EVG20_g7219 (PKS_ER domain-containing protein); EVG20_g6730 (Uncharacterized protein); EVG20_g6637 (PKS_ER domain-containing protein); EVG20_g6346 (PKS_ER domain-containing protein); EVG20_g6344 (PKS_ER domain-containing protein); EVG20_g5366 (PKS_ER domain-containing protein); EVG20_g4637 (PKS_ER domain-containing protein); EVG20_g5371 (PKS_ER domain-containing protein); EVG20_g4720 (Peptidase A1 domain-containing protein); EVG20_g4641 (PKS_ER domain-containing protein); EVG20_g4642 (PKS_ER domain-containing protein); EVG20_g3946 (PKS_ER domain-containing protein); EVG20_g1523 (Uncharacterized protein)
Mixed, incl. Very long-chain fatty acid-CoA ligase activity, and BTB/POZ domain-containing protein AtSIBP1-like: EVG20_g11563 (Uncharacterized protein); EVG20_g11113 (Uncharacterized protein); EVG20_g10897 (BTB domain-containing protein); EVG20_g10098 (Uncharacterized protein); EVG20_g9497 (Uncharacterized protein); EVG20_g9486 (Uncharacterized protein); EVG20_g7840 (Uncharacterized protein); EVG20_g5849 (Uncharacterized protein); EVG20_g5557 (CHAT domain-containing protein); EVG20_g4118 (Carrier domain-containing protein); EVG20_g3391 (Uncharacterized protein); EVG20_g3392 (Uncharacterized protein); EVG20_g3388 (Uncharacterized protein); EVG20_g3158 (Uncharacterized protein); EVG20_g2397 (AMP-binding domain-containing protein); EVG20_g2006 (BTB domain-containing protein)
Trans-enoyl reductase-like, and Homoserine/serine acetyltransferase MetX-like: EVG20_g10898 (PKS_ER domain-containing protein); EVG20_g9988 (Uncharacterized protein); EVG20_g6730 (Uncharacterized protein); EVG20_g6637 (PKS_ER domain-containing protein); EVG20_g6344 (PKS_ER domain-containing protein); EVG20_g4637 (PKS_ER domain-containing protein); EVG20_g5371 (PKS_ER domain-containing protein); EVG20_g4720 (Peptidase A1 domain-containing protein); EVG20_g4641 (PKS_ER domain-containing protein); EVG20_g3946 (PKS_ER domain-containing protein); EVG20_g1523 (Uncharacterized protein)
Mixed, incl. NADPH binding, and Zinc-binding dehydrogenase: EVG20_g10898 (PKS_ER domain-containing protein); EVG20_g6344 (PKS_ER domain-containing protein); EVG20_g4637 (PKS_ER domain-containing protein); EVG20_g4641 (PKS_ER domain-containing protein); EVG20_g3946 (PKS_ER domain-containing protein); EVG20_g1523 (Uncharacterized protein)
Mixed, incl. BTB/POZ domain-containing protein AtSIBP1-like, and Very long-chain fatty acid-CoA ligase activity: EVG20_g11563 (Uncharacterized protein); EVG20_g10897 (BTB domain-containing protein); EVG20_g9497 (Uncharacterized protein); EVG20_g7840 (Uncharacterized protein); EVG20_g5849 (Uncharacterized protein); EVG20_g3391 (Uncharacterized protein); EVG20_g3392 (Uncharacterized protein); EVG20_g3388 (Uncharacterized protein); EVG20_g3158 (Uncharacterized protein); EVG20_g2006 (BTB domain-containing protein)
Zinc-binding dehydrogenase, and Trans-enoyl reductase-like: EVG20_g11576 (PKS_ER domain-containing protein); EVG20_g7359 (PKS_ER domain-containing protein); EVG20_g7246 (PKS_ER domain-containing protein); EVG20_g6346 (PKS_ER domain-containing protein); EVG20_g5366 (PKS_ER domain-containing protein)
Trans-enoyl reductase-like: EVG20_g9548 (PKS_ER domain-containing protein); EVG20_g7242 (PKS_ER domain-containing protein); EVG20_g4723 (PKS_ER domain-containing protein); EVG20_g3863 (PKS_ER domain-containing protein); EVG20_g3367 (PKS_ER domain-containing protein)
BTB/POZ domain-containing protein AtSIBP1-like, and Very long-chain fatty acid-CoA ligase activity: EVG20_g9497 (Uncharacterized protein); EVG20_g7840 (Uncharacterized protein); EVG20_g3391 (Uncharacterized protein); EVG20_g3388 (Uncharacterized protein); EVG20_g3158 (Uncharacterized protein)
Mixed, incl. Fatty acid catabolic process, and acyl-CoA dehydrogenase activity: EVG20_g10532 (Uncharacterized protein); EVG20_g10273 (Carbonic anhydrase); EVG20_g10272 (Carbonic anhydrase); EVG20_g9731 (Uncharacterized protein); EVG20_g9684 (Carn_acyltransf domain-containing protein); EVG20_g9188 (Uncharacterized protein); EVG20_g8780 (Uncharacterized protein); EVG20_g8714 (Cytochrome b5 heme-binding domain-containing protein); EVG20_g8920 (Uncharacterized protein); EVG20_g8233 (Uncharacterized protein); EVG20_g7808 (C2H2-type domain-containing protein); EVG20_g7968 (Aldedh domain-containing protein); EVG20_g7959 (Uncharacterized protein); EVG20_g8210 (ACOX domain-containing protein); EVG20_g7857 (ETF domain-containing protein); EVG20_g7103 (Uncharacterized protein); EVG20_g6878 (Uncharacterized protein); EVG20_g6590 (TauD domain-containing protein); EVG20_g6175 (Uncharacterized protein); EVG20_g5770 (Uncharacterized protein); EVG20_g5562 (Uncharacterized protein); EVG20_g5258 (4Fe-4S ferredoxin-type domain-containing protein); EVG20_g4792 (Cytochrome b5 heme-binding domain-containing protein); EVG20_g4581 (Uncharacterized protein); EVG20_g4498 (APH domain-containing protein); EVG20_g4428 (Uncharacterized protein); EVG20_g4239 (Uncharacterized protein); EVG20_g4218 (Uncharacterized protein); EVG20_g3767 (Uncharacterized protein); EVG20_g3681 (Uncharacterized protein); EVG20_g3947 (Uncharacterized protein); EVG20_g3307 (Carn_acyltransf domain-containing protein); EVG20_g3119 (Uncharacterized protein); EVG20_g3014 (TauD domain-containing protein); EVG20_g2167 (Acyl-coenzyme A oxidase); EVG20_g2675 (Uncharacterized protein); EVG20_g2620 (Uncharacterized protein); EVG20_g2527 (Pyruvate carboxyltransferase domain-containing protein); EVG20_g2294 (Uncharacterized protein); EVG20_g1204 (TPX2 domain-containing protein); EVG20_g2130 (Uncharacterized protein); EVG20_g2076 (Uncharacterized protein); EVG20_g1045 (ACB domain-containing protein); EVG20_g1590 (Uncharacterized protein); EVG20_g1144 (Uncharacterized protein); EVG20_g1290 (ACB domain-containing protein); EVG20_g341 (Uncharacterized protein); EVG20_g1000 (DNA_LIGASE_A3 domain-containing protein); EVG20_g1129 (Uncharacterized protein); EVG20_g1073 (Uncharacterized protein); EVG20_g1610 (Uncharacterized protein); EVG20_g732 (Uncharacterized protein); EVG20_g739 (SCP2 domain-containing protein); EVG20_g499 (Uncharacterized protein); EVG20_g239 (Uncharacterized protein); EVG20_g864 (AMP-binding domain-containing protein); EVG20_g453 (HMG_CoA_synt_C domain-containing protein); EVG20_g240 (Autophagy_act_C domain-containing protein)
Mixed, incl. Fatty acid catabolic process, and acyl-CoA dehydrogenase activity: EVG20_g10532 (Uncharacterized protein); EVG20_g10273 (Carbonic anhydrase); EVG20_g10272 (Carbonic anhydrase); EVG20_g9731 (Uncharacterized protein); EVG20_g9684 (Carn_acyltransf domain-containing protein); EVG20_g8780 (Uncharacterized protein); EVG20_g8714 (Cytochrome b5 heme-binding domain-containing protein); EVG20_g8920 (Uncharacterized protein); EVG20_g7808 (C2H2-type domain-containing protein); EVG20_g8210 (ACOX domain-containing protein); EVG20_g7857 (ETF domain-containing protein); EVG20_g7103 (Uncharacterized protein); EVG20_g6175 (Uncharacterized protein); EVG20_g5770 (Uncharacterized protein); EVG20_g5562 (Uncharacterized protein); EVG20_g5258 (4Fe-4S ferredoxin-type domain-containing protein); EVG20_g4792 (Cytochrome b5 heme-binding domain-containing protein); EVG20_g4498 (APH domain-containing protein); EVG20_g4428 (Uncharacterized protein); EVG20_g4239 (Uncharacterized protein); EVG20_g4218 (Uncharacterized protein); EVG20_g3767 (Uncharacterized protein); EVG20_g3681 (Uncharacterized protein); EVG20_g3947 (Uncharacterized protein); EVG20_g3307 (Carn_acyltransf domain-containing protein); EVG20_g3119 (Uncharacterized protein); EVG20_g3014 (TauD domain-containing protein); EVG20_g2167 (Acyl-coenzyme A oxidase); EVG20_g2675 (Uncharacterized protein); EVG20_g2620 (Uncharacterized protein); EVG20_g2527 (Pyruvate carboxyltransferase domain-containing protein); EVG20_g2294 (Uncharacterized protein); EVG20_g1204 (TPX2 domain-containing protein); EVG20_g2130 (Uncharacterized protein); EVG20_g2076 (Uncharacterized protein); EVG20_g1045 (ACB domain-containing protein); EVG20_g1590 (Uncharacterized protein); EVG20_g1144 (Uncharacterized protein); EVG20_g1290 (ACB domain-containing protein); EVG20_g341 (Uncharacterized protein); EVG20_g1000 (DNA_LIGASE_A3 domain-containing protein); EVG20_g1129 (Uncharacterized protein); EVG20_g1073 (Uncharacterized protein); EVG20_g1610 (Uncharacterized protein); EVG20_g732 (Uncharacterized protein); EVG20_g739 (SCP2 domain-containing protein); EVG20_g499 (Uncharacterized protein); EVG20_g239 (Uncharacterized protein); EVG20_g864 (AMP-binding domain-containing protein); EVG20_g453 (HMG_CoA_synt_C domain-containing protein); EVG20_g240 (Autophagy_act_C domain-containing protein)
Mixed, incl. Fatty acid beta-oxidation, and acyl-CoA dehydrogenase activity: EVG20_g10532 (Uncharacterized protein); EVG20_g10273 (Carbonic anhydrase); EVG20_g10272 (Carbonic anhydrase); EVG20_g9731 (Uncharacterized protein); EVG20_g9684 (Carn_acyltransf domain-containing protein); EVG20_g8780 (Uncharacterized protein); EVG20_g8714 (Cytochrome b5 heme-binding domain-containing protein); EVG20_g8920 (Uncharacterized protein); EVG20_g7808 (C2H2-type domain-containing protein); EVG20_g8210 (ACOX domain-containing protein); EVG20_g7857 (ETF domain-containing protein); EVG20_g7103 (Uncharacterized protein); EVG20_g6175 (Uncharacterized protein); EVG20_g5770 (Uncharacterized protein); EVG20_g5562 (Uncharacterized protein); EVG20_g5258 (4Fe-4S ferredoxin-type domain-containing protein); EVG20_g4792 (Cytochrome b5 heme-binding domain-containing protein); EVG20_g4498 (APH domain-containing protein); EVG20_g4428 (Uncharacterized protein); EVG20_g4239 (Uncharacterized protein); EVG20_g4218 (Uncharacterized protein); EVG20_g3767 (Uncharacterized protein); EVG20_g3681 (Uncharacterized protein); EVG20_g3947 (Uncharacterized protein); EVG20_g3307 (Carn_acyltransf domain-containing protein); EVG20_g3119 (Uncharacterized protein); EVG20_g2167 (Acyl-coenzyme A oxidase); EVG20_g2527 (Pyruvate carboxyltransferase domain-containing protein); EVG20_g2294 (Uncharacterized protein); EVG20_g1204 (TPX2 domain-containing protein); EVG20_g2076 (Uncharacterized protein); EVG20_g1045 (ACB domain-containing protein); EVG20_g1590 (Uncharacterized protein); EVG20_g1144 (Uncharacterized protein); EVG20_g1290 (ACB domain-containing protein); EVG20_g341 (Uncharacterized protein); EVG20_g1000 (DNA_LIGASE_A3 domain-containing protein); EVG20_g1129 (Uncharacterized protein); EVG20_g1073 (Uncharacterized protein); EVG20_g1610 (Uncharacterized protein); EVG20_g739 (SCP2 domain-containing protein); EVG20_g499 (Uncharacterized protein); EVG20_g239 (Uncharacterized protein); EVG20_g864 (AMP-binding domain-containing protein); EVG20_g453 (HMG_CoA_synt_C domain-containing protein); EVG20_g240 (Autophagy_act_C domain-containing protein)
Mixed, incl. Fatty acid beta-oxidation, and Acyl-CoA dehydrogenase, conserved site: EVG20_g10532 (Uncharacterized protein); EVG20_g10273 (Carbonic anhydrase); EVG20_g10272 (Carbonic anhydrase); EVG20_g9731 (Uncharacterized protein); EVG20_g8780 (Uncharacterized protein); EVG20_g8714 (Cytochrome b5 heme-binding domain-containing protein); EVG20_g8920 (Uncharacterized protein); EVG20_g7808 (C2H2-type domain-containing protein); EVG20_g8210 (ACOX domain-containing protein); EVG20_g7857 (ETF domain-containing protein); EVG20_g6175 (Uncharacterized protein); EVG20_g5562 (Uncharacterized protein); EVG20_g5258 (4Fe-4S ferredoxin-type domain-containing protein); EVG20_g4792 (Cytochrome b5 heme-binding domain-containing protein); EVG20_g4428 (Uncharacterized protein); EVG20_g4239 (Uncharacterized protein); EVG20_g4218 (Uncharacterized protein); EVG20_g3681 (Uncharacterized protein); EVG20_g3947 (Uncharacterized protein); EVG20_g3119 (Uncharacterized protein); EVG20_g2167 (Acyl-coenzyme A oxidase); EVG20_g2527 (Pyruvate carboxyltransferase domain-containing protein); EVG20_g2294 (Uncharacterized protein); EVG20_g1204 (TPX2 domain-containing protein); EVG20_g1045 (ACB domain-containing protein); EVG20_g1590 (Uncharacterized protein); EVG20_g1144 (Uncharacterized protein); EVG20_g1290 (ACB domain-containing protein); EVG20_g341 (Uncharacterized protein); EVG20_g1129 (Uncharacterized protein); EVG20_g1073 (Uncharacterized protein); EVG20_g1610 (Uncharacterized protein); EVG20_g739 (SCP2 domain-containing protein); EVG20_g239 (Uncharacterized protein); EVG20_g864 (AMP-binding domain-containing protein); EVG20_g453 (HMG_CoA_synt_C domain-containing protein); EVG20_g240 (Autophagy_act_C domain-containing protein)
Fatty acid beta-oxidation, and Ketone body metabolism: EVG20_g10532 (Uncharacterized protein); EVG20_g10273 (Carbonic anhydrase); EVG20_g10272 (Carbonic anhydrase); EVG20_g9731 (Uncharacterized protein); EVG20_g8780 (Uncharacterized protein); EVG20_g8714 (Cytochrome b5 heme-binding domain-containing protein); EVG20_g7808 (C2H2-type domain-containing protein); EVG20_g8210 (ACOX domain-containing protein); EVG20_g7857 (ETF domain-containing protein); EVG20_g6175 (Uncharacterized protein); EVG20_g5258 (4Fe-4S ferredoxin-type domain-containing protein); EVG20_g4428 (Uncharacterized protein); EVG20_g4218 (Uncharacterized protein); EVG20_g3681 (Uncharacterized protein); EVG20_g3947 (Uncharacterized protein); EVG20_g3119 (Uncharacterized protein); EVG20_g2167 (Acyl-coenzyme A oxidase); EVG20_g2527 (Pyruvate carboxyltransferase domain-containing protein); EVG20_g2294 (Uncharacterized protein); EVG20_g1204 (TPX2 domain-containing protein); EVG20_g1045 (ACB domain-containing protein); EVG20_g1590 (Uncharacterized protein); EVG20_g1144 (Uncharacterized protein); EVG20_g341 (Uncharacterized protein); EVG20_g1073 (Uncharacterized protein); EVG20_g1610 (Uncharacterized protein); EVG20_g239 (Uncharacterized protein); EVG20_g864 (AMP-binding domain-containing protein); EVG20_g453 (HMG_CoA_synt_C domain-containing protein); EVG20_g240 (Autophagy_act_C domain-containing protein)
